# LAG3
Organism: Homo sapiens
Evidence: text mining, prediction, high-throughput screens or automatic expansion of pathway diagrams; not curated as such by hand
Identifier: P18627
Protein name: Lymphocyte activation gene 3 protein

Text-mined or predicted regulation:
1. Transcription factors without a cited paper, each regulates transcription of LAG3: CTCF, E2F4, EGR1, FOXA1, FOXP1, GATA3, HNF4A, MITF, TFAP2C [PAZAR, DoRothEA confidence D]; SRF [ENCODE-proximal]